Pantothenate and CoA biosynthesis - Macaca fascicularis (crab-eating macaque)
KEGG pathway mcf00770
Organism: Macaca fascicularis (crab-eating macaque) (Eukaryotes > Animals > Mammals > Primates)
Genes are placed on KEGG's reference pathway by orthology. The organism may not use every step.
Class: Metabolism > Metabolism of cofactors and vitamins

[Coenzyme A biosynthesis, pantothenate => CoA (module M00120, complete in this genome)]
1. Pantothenate => D-4'-Phosphopantothenate. ATP + Pantothenate <=> ADP + D-4'-Phosphopantothenate (R03018, EC 2.7.1.33). Catalysed by type II pantothenate kinase: PANK2 (101867115), PANK1 (102115196), PANK3 (102123167).
2. D-4'-Phosphopantothenate => (R)-4'-Phosphopantothenoyl-L-cysteine. ATP + D-4'-Phosphopantothenate + L-Cysteine <=> AMP + Diphosphate + (R)-4'-Phosphopantothenoyl-L-cysteine (R04230, EC 6.3.2.51). Catalysed by phosphopantothenate---cysteine ligase (ATP): PPCS (102127325).
3. (R)-4'-Phosphopantothenoyl-L-cysteine => Pantetheine 4'-phosphate. (R)-4'-Phosphopantothenoyl-L-cysteine <=> Pantetheine 4'-phosphate + CO2 (R03269, EC 4.1.1.36). Catalysed by phosphopantothenoylcysteine decarboxylase: PPCDC (102137404).
4. Pantetheine 4'-phosphate <=> Dephospho-CoA. ATP + Pantetheine 4'-phosphate <=> Diphosphate + Dephospho-CoA (R03035, EC 2.7.7.3). Catalysed by phosphopantetheine adenylyltransferase / dephospho-CoA kinase: COASY (102124775).
5. Dephospho-CoA => CoA. ATP + Dephospho-CoA <=> ADP + CoA (R00130, EC 2.7.1.24). Catalysed by phosphopantetheine adenylyltransferase / dephospho-CoA kinase: COASY.

[Pyrimidine degradation, uracil => beta-alanine, thymine => 3-aminoisobutanoate (module M00046, complete in this genome)]
1. Uracil <=> 5,6-Dihydrouracil. 5,6-Dihydrouracil + NADP+ <=> Uracil + NADPH + H+ (R00978, EC 1.3.1.2). Catalysed by dihydropyrimidine dehydrogenase (NADP+): DPYD (102116182).
2. 5,6-Dihydrouracil => 3-Ureidopropionate. 5,6-Dihydrouracil + H2O <=> 3-Ureidopropionate (R02269, EC 3.5.2.2). Catalysed by dihydropyrimidinase: DPYS (102146971).
3. 3-Ureidopropionate => beta-Alanine. 3-Ureidopropionate + H2O <=> beta-Alanine + CO2 + Ammonia (R00905, EC 3.5.1.6). Catalysed by beta-ureidopropionase: UPB1 (102131737).
4. New starting compound: Thymine => (R)-5,6-Dihydrothymine. (R)-5,6-Dihydrothymine + NADP+ <=> Thymine + NADPH + H+ (R01415, EC 1.3.1.2). Catalysed by dihydropyrimidine dehydrogenase (NADP+): DPYD.
5. (R)-5,6-Dihydrothymine => (R)-3-Ureidoisobutyrate. (R)-5,6-Dihydrothymine + H2O <=> (R)-3-Ureidoisobutyrate (R03055, EC 3.5.2.2). Catalysed by dihydropyrimidinase: DPYS.
6. (R)-3-Ureidoisobutyrate => (R)-3-Amino-2-methylpropanoate. (R)-3-Ureidoisobutyrate + H2O <=> (R)-3-Amino-2-methylpropanoate + CO2 + Ammonia (R04666, EC 3.5.1.6). Catalysed by beta-ureidopropionase: UPB1.

[Further reactions]
- L-Valine <=> 3-Methyl-2-oxobutanoic acid. L-Valine + 2-Oxoglutarate <=> 3-Methyl-2-oxobutanoic acid + L-Glutamate (R01214, EC 2.6.1.42). Catalysed by branched-chain amino acid aminotransferase: BCAT2 (101867047), BCAT1 (102130337).
- L-Aspartate => beta-Alanine. L-Aspartate <=> beta-Alanine + CO2 (R00489, EC 4.1.1.11). Catalysed by sulfinoalanine decarboxylase / aspartate 1-decarboxylase: GADL1 (102133099), CSAD (102139620).
- 3-Aminopropanal => beta-Alanine. 3-Aminopropanal + NAD+ + H2O <=> beta-Alanine + NADH + H+ (R00904, EC 1.2.1.3). Catalysed by aldehyde dehydrogenase (NAD+): ALDH2 (102122135), ALDH1B1 (102133980), ALDH3A2 (102138923).
- Pantetheine 4'-phosphate <=> Dephospho-CoA. Dephospho-CoA + H2O <=> Pantetheine 4'-phosphate + AMP (R03036, EC 3.6.1.9). Catalysed by ectonucleotide pyrophosphatase/phosphodiesterase family member 1/3: ENPP3 (102132755), ENPP1 (102133778).
- CoA + Apo-[acyl-carrier protein] => Acyl-carrier protein + Adenosine 3',5'-bisphosphate. CoA + Apo-[acyl-carrier protein] <=> Adenosine 3',5'-bisphosphate + Acyl-carrier protein (R01625, EC 2.7.8.-). Catalysed by 4'-phosphopantetheinyl transferase: AASDHPPT (102126026).
- Pantetheine => Pantetheine 4'-phosphate. ATP + Pantetheine <=> ADP + Pantetheine 4'-phosphate (R02971, EC 2.7.1.33). Catalysed by type II pantothenate kinase: PANK2, PANK1, PANK3.
- Pantetheine => Pantothenate. Pantetheine + H2O <=> Pantothenate + Cysteamine (R02973, EC 3.5.1.92). Catalysed by pantetheine hydrolase: 101865481, 102139623, 102139985.
- N-((R)-Pantothenoyl)-L-cysteine => (R)-4'-Phosphopantothenoyl-L-cysteine. ATP + N-((R)-Pantothenoyl)-L-cysteine <=> ADP + (R)-4'-Phosphopantothenoyl-L-cysteine (R04391, EC 2.7.1.33). Catalysed by type II pantothenate kinase: PANK2, PANK1, PANK3.

[Compounds on the reference map, across all species]
CoA; Pyruvate; L-Aspartate; Adenosine 3',5'-bisphosphate; L-Cysteine; beta-Alanine; Uracil; 3-Methyl-2-oxobutanoic acid; L-Valine; Acyl-carrier protein; 5,6-Dihydrouracil; (R)-Pantoate; Spermine; Pantetheine; Pantothenate; Dephospho-CoA; 2-Dehydropantoate; (R)-4-Dehydropantoate; (R)-3,3-Dimethylmalate; Pantetheine 4'-phosphate; 3-Ureidopropionate; D-4'-Phosphopantothenate; Apo-[acyl-carrier protein]; N-((R)-Pantothenoyl)-L-cysteine; (R)-2,3-Dihydroxy-3-methylbutanoate; (R)-4'-Phosphopantothenoyl-L-cysteine; 3-Aminopropanal; Pantothenol; (S)-2-Acetolactate; (R)-4-Phosphopantoate

[Modules complete in this genome]
- Pyrimidine degradation, uracil => beta-alanine, thymine => 3-aminoisobutanoate (M00046)
- Coenzyme A biosynthesis, pantothenate => CoA (M00120)

[Related pathways]
- Glycolysis / Gluconeogenesis; Pyrimidine metabolism; Alanine, aspartate and glutamate metabolism; Cysteine and methionine metabolism; Arginine and proline metabolism; beta-Alanine metabolism; Propanoate metabolism
